AMP biosynthesis via salvage pathway in Corynebacterium terpenotabidum Y-11

Class: Purine metabolism. Proteins placed by automatic annotation (unreviewed entries).

Sub-pathway: AMP from ADP
Step 1 of 1: adenylate kinase (EC 2.7.4.3). Genes: adk (A606_09530, S4XIK2)
  AMP + ATP = 2 ADP [RHEA:12973]

Sub-pathway: AMP from adenine
Step 1 of 1: adenine phosphoribosyltransferase (EC 2.4.2.7). Genes: apt (A606_06100, S4XCL0)
  AMP + diphosphate = 5-phospho-alpha-D-ribose 1-diphosphate + adenine [RHEA:16609]
